Organism: Homo sapiens
Category: Metabolic

Reactions among these elements:
1. Malonyl-CoA => Acetyl-CoA + Carbon dioxide; catalysed by Malonyl-CoA decarboxylase, mitochondrial (MLYCD)
2. Acetyl-CoA + L-Carnitine <=> L-Acetylcarnitine + Coenzyme A; catalysed by Carnitine O-acetyltransferase (CRAT)
3. L-Acetylcarnitine + L-Carnitine => Acetyl-CoA + Coenzyme A; catalysed by Carnitine O-acetyltransferase (CRAT)
4. Acetyl-CoA => Malonyl-CoA; catalysed by Acetyl-CoA carboxylase 1 (ACACA)

Proteins:
Carnitine O-palmitoyltransferase 1, liver isoform (CPT1A, P50416); Long-chain fatty acid transport protein 1 (SLC27A1, Q6PCB7); Mitochondrial carnitine/acylcarnitine carrier protein (SLC25A20, O43772); Long-chain-fatty-acid--CoA ligase 1 (ACSL1, P33121); Acetyl-CoA carboxylase 1 (ACACA, Q13085); Malonyl-CoA decarboxylase, mitochondrial (MLYCD, O95822); Carnitine O-palmitoyltransferase 2, mitochondrial (CPT2, P23786); Carnitine O-acetyltransferase (CRAT, P43155); Transporter

Genes in the diagram:
SLC22A5

Compounds and other labels in the diagram:
Acetyl-CoA; Adenosine monophosphate; Adenosine triphosphate; Biotin; Carbon dioxide; Coenzyme A; Fatty Acids; L-Acetylcarnitine; L-Carnitine; Magnesium; Malonyl-CoA; Manganese; Pyrophosphate

Summary:
nona-3,7-dienoylcarnitine is an acylcarnitine. The general role of acylcarnitines is to transport acyl-groups, organic acids and fatty acids, from the cytoplasm into the mitochondria so that they can be broken down to produce energy. As part of this process, nona-3,7-dienoic acid is first transported into the cell via the long-chain fatty acid transport protein 1 (FATP1). Once inside the cell it undergoes a reaction to form an acyl-CoA derivative called nona-3,7-dienoyl-CoA. This reaction is facilitated by the long-chain fatty-acid CoA ligase 1 protein, which adds a CoA moiety to appropriate acyl groups. Many acyl-CoA groups will then further react with other zwitterionic compounds such as carnitine (to form acylcarnitines) and amino acids (to form acyl amides). The carnitine needed to form acylcarnitines inside the cell is transported into the cell by the organic cation/carnitine transporter 2. In forming an acylcarnitine derivative, nona-3,7-dienoyl-CoA reacts with L-carnitine to form nona-3,7-dienoylcarnitine. This reaction is catalyzed by carnitine O-palmitoyltransferase. This enzyme resides in the mitochondrial outer membrane. While this reaction takes place, the nona-3,7-dienoylcarnitine is moved into the mitochondrial intermembrane space. Following the reaction, the newly synthesized acylcarnitine is transported into the mitochondrial matrix by a mitochondrial carnitine/acylcarnitine carrier protein found in the mitochondrial inner membrane. Once in the matrix, nona-3,7-dienoylcarnitine can react with the carnitine O-palmitoyltransferase 2 enzyme found in the mitochondrial inner membrane to once again form nona-3,7-dienoyl-CoA and L-carnitine. nona-3,7-dienoyl-CoA then enters into the mitochondrial beta-oxidation pathway to form aceytl-CoA. Acetyl-CoA can go on to enter the TCA cycle, or it can react with L-carnitine to form L-acetylcarnitine in a reaction catalyzed by Carnitine O-acetyltransferase. This reaction can occur in both directions, and L-acetylcarnitine and CoA can react to form acetyl-CoA and L-carnitine in certain circumstances. Finally, acetyl-CoA in the cytosol can be catalyzed by acetyl-CoA carboxylase 1 to form malonyl-CoA, which inhibits the action of carnitine O-palmitoyltransferase 1, thereby preventing nona-3,7-dienoylcarnitine from forming and thereby preventing it from being transported into the mitochondria.

References:
PMID 1607358, PMID 8584017, PMID 14702039, PMID 12189492, PMID 7892212

Pathway: Acylcarnitine nona-3,7-dienoylcarnitine (SMP0123435, PW124891)